Organism: Nocardiopsis metallicus. Proteins placed by automatic annotation (unreviewed entries).

Member: purine-nucleoside phosphorylase (EC 2.4.2.1). Genes: HNR07_002990 (A0A840W912), HNR07_004023 (A0A840WMC6)
  a purine 2'-deoxy-D-ribonucleoside + phosphate = a purine nucleobase + 2-deoxy-alpha-D-ribose 1-phosphate [RHEA:36431]

Pathway: purine nucleoside salvage (purine metabolism) in Nocardiopsis metallicus.
